# Cell cycle organisation > DNA replication > elongation > DNA-tracking platform

Organism: Durio zibethinus
Source: MapMan bin assignment (PLAZA 5.0)

Cell cycle organisation > DNA replication > elongation > DNA-tracking platform > sliding clamp protein (PCNA) (2):
- Duzib150G0009
- Duzib170G0557

Cell cycle organisation > DNA replication > elongation > DNA-tracking platform > PCNA sliding clamp loader complex (6):
Duzib128G0536, Duzib093G1303, Duzib116G0621, Duzib068G0329, Duzib114G0826, Duzib093G0261

Identifier: 13.2.3.4
Parent bin: Cell cycle organisation > DNA replication > elongation
Child terms with annotated genes: Cell cycle organisation > DNA replication > elongation > DNA-tracking platform > sliding clamp protein (PCNA) (2); Cell cycle organisation > DNA replication > elongation > DNA-tracking platform > PCNA sliding clamp loader complex (6)
